Organism: Bordetella ansorpii. Proteins placed by automatic annotation (unreviewed entries).

Member: preQ1 synthase (EC 1.7.1.13). Genes: queF (SAMEA3906486_04062, A0A157SPT5)
  7-aminomethyl-7-carbaguanine + 2 NADP(+) = 7-cyano-7-carbaguanine + 2 NADPH + 3 H(+) [RHEA:13409]
Member: tRNA-guanosine(34) preQ1 transglycosylase (EC 2.4.2.29). Genes: tgt (SAMEA3906486_00454, A0A157S5L2)
  7-aminomethyl-7-carbaguanine + guanosine(34) in tRNA = 7-aminomethyl-7-carbaguanosine(34) in tRNA + guanine [RHEA:24104]
Member: S-adenosylmethionine:tRNA ribosyltransferase-isomerase (EC 2.4.99.17). Genes: queA (SAMEA3906486_00453, A0A157S5N0)
  7-aminomethyl-7-carbaguanosine(34) in tRNA + S-adenosyl-L-methionine = epoxyqueuosine(34) in tRNA + adenine + L-methionine + 2 H(+) [RHEA:32155]
Member: epoxyqueuosine reductase (EC 1.17.99.6). Genes: queH (SAMEA3906486_03972, A0A157SNU4), queH (SAMEA3906486_04406, A0A157SRG8)
  epoxyqueuosine(34) in tRNA + AH2 = queuosine(34) in tRNA + A + H2O [RHEA:32159]

Pathway: tRNA-queuosine biosynthesis (trna modification) in Bordetella ansorpii.
